Organism: Xanthomonas theicola. Proteins placed by automatic annotation (unreviewed entries).

Sub-pathway: malonyl-CoA from acetyl-CoA
Step 1 of 1: biotin carboxylase (EC 6.3.4.14). Genes: accC (XthCFBP4691_10925, A0A2S6ZEQ3)
  N(6)-biotinyl-L-lysyl-[protein] + hydrogencarbonate + ATP = N(6)-carboxybiotinyl-L-lysyl-[protein] + ADP + phosphate + H(+) [RHEA:13501]
Step 1 of 1: acetyl-CoA carboxytransferase (EC 2.1.3.15). Genes: accD (XthCFBP4691_02025, A0A2S6ZL21), accA (XthCFBP4691_00420, A0A2S6ZMH1)
  N(6)-carboxybiotinyl-L-lysyl-[protein] + acetyl-CoA = N(6)-biotinyl-L-lysyl-[protein] + malonyl-CoA [RHEA:54728]

Pathway: malonyl-CoA biosynthesis (lipid metabolism) in Xanthomonas theicola.
